Lipoprotein biosynthesis (signal peptide cleavage) in Nocardioides jejuensis

Class: Protein modification. Proteins placed by automatic annotation (unreviewed entries).

Other members. Genes: lspA (EPD65_10295, A0A4R1BZR7)
